Purine metabolism - Pantoea eucrina
KEGG pathway per00230
Organism: Pantoea eucrina (Prokaryotes > Bacteria > Enterobacteria > Pantoea)
The steps and any description are KEGG's general ones. This genome's genes are matched to them by orthology.
Class: Metabolism > Nucleotide metabolism

## De novo purine biosynthesis, PRPP + glutamine => IMP (module M00048, complete in this genome)
1) 5-Phospho-alpha-D-ribose 1-diphosphate + L-Glutamine => 5-Phosphoribosylamine. 5-Phosphoribosylamine + Diphosphate + L-Glutamate <=> L-Glutamine + 5-Phospho-alpha-D-ribose 1-diphosphate + H2O (R01072, EC 2.4.2.14). Catalysed by amidophosphoribosyltransferase: purF (LAC65_10645).
2) 5-Phosphoribosylamine => 5'-Phosphoribosylglycinamide. ATP + 5-Phosphoribosylamine + Glycine <=> ADP + Orthophosphate + 5'-Phosphoribosylglycinamide (R04144, EC 6.3.4.13). Catalysed by phosphoribosylamine---glycine ligase: purD (LAC65_00835).
3) 5'-Phosphoribosylglycinamide => 5'-Phosphoribosyl-N-formylglycinamide. 10-Formyltetrahydrofolate + 5'-Phosphoribosylglycinamide <=> Tetrahydrofolate + 5'-Phosphoribosyl-N-formylglycinamide (R04325, EC 2.1.2.2). Catalysed by phosphoribosylglycinamide formyltransferase 1: purN (LAC65_11770). Alternatively: Formate + ATP + 5'-Phosphoribosylglycinamide <=> ADP + Orthophosphate + 5'-Phosphoribosyl-N-formylglycinamide (R06974, EC 6.3.1.21). Catalysed by phosphoribosylglycinamide formyltransferase 2: purT (LAC65_08660).
4) 5'-Phosphoribosyl-N-formylglycinamide => 2-(Formamido)-N1-(5'-phosphoribosyl)acetamidine. ATP + 5'-Phosphoribosyl-N-formylglycinamide + L-Glutamine + H2O <=> ADP + Orthophosphate + 2-(Formamido)-N1-(5'-phosphoribosyl)acetamidine + L-Glutamate (R04463, EC 6.3.5.3). Catalysed by phosphoribosylformylglycinamidine synthase: purL (LAC65_11995).
5) 2-(Formamido)-N1-(5'-phosphoribosyl)acetamidine => Aminoimidazole ribotide. ATP + 2-(Formamido)-N1-(5'-phosphoribosyl)acetamidine <=> ADP + Orthophosphate + Aminoimidazole ribotide (R04208, EC 6.3.3.1). Catalysed by phosphoribosylformylglycinamidine cyclo-ligase: purM (LAC65_11765).
6) Aminoimidazole ribotide => 5-Carboxyamino-1-(5-phospho-D-ribosyl)imidazole. ATP + Aminoimidazole ribotide + HCO3- <=> ADP + Orthophosphate + 5-Carboxyamino-1-(5-phospho-D-ribosyl)imidazole (R07404, EC 6.3.4.18). Catalysed by 5-(carboxyamino)imidazole ribonucleotide synthase: purK (LAC65_04120).
7) 5-Carboxyamino-1-(5-phospho-D-ribosyl)imidazole <=> 1-(5-Phospho-D-ribosyl)-5-amino-4-imidazolecarboxylate (R07405, EC 5.4.99.18). Catalysed by 5-(carboxyamino)imidazole ribonucleotide mutase: purE (LAC65_04125).
8) 1-(5-Phospho-D-ribosyl)-5-amino-4-imidazolecarboxylate <=> 1-(5'-Phosphoribosyl)-5-amino-4-(N-succinocarboxamide)-imidazole. ATP + 1-(5-Phospho-D-ribosyl)-5-amino-4-imidazolecarboxylate + L-Aspartate <=> ADP + Orthophosphate + 1-(5'-Phosphoribosyl)-5-amino-4-(N-succinocarboxamide)-imidazole (R04591, EC 6.3.2.6). Catalysed by phosphoribosylaminoimidazole-succinocarboxamide synthase: LAC65_11700.
9) 1-(5'-Phosphoribosyl)-5-amino-4-(N-succinocarboxamide)-imidazole <=> 1-(5'-Phosphoribosyl)-5-amino-4-imidazolecarboxamide. 1-(5'-Phosphoribosyl)-5-amino-4-(N-succinocarboxamide)-imidazole <=> Fumarate + 1-(5'-Phosphoribosyl)-5-amino-4-imidazolecarboxamide (R04559, EC 4.3.2.2). Catalysed by adenylosuccinate lyase: purB (LAC65_06280).
10) 1-(5'-Phosphoribosyl)-5-amino-4-imidazolecarboxamide => 1-(5'-Phosphoribosyl)-5-formamido-4-imidazolecarboxamide. 10-Formyltetrahydrofolate + 1-(5'-Phosphoribosyl)-5-amino-4-imidazolecarboxamide <=> Tetrahydrofolate + 1-(5'-Phosphoribosyl)-5-formamido-4-imidazolecarboxamide (R04560, EC 2.1.2.3). Catalysed by phosphoribosylaminoimidazolecarboxamide formyltransferase / IMP cyclohydrolase: purH (LAC65_00840).
11) 1-(5'-Phosphoribosyl)-5-formamido-4-imidazolecarboxamide <=> IMP. IMP + H2O <=> 1-(5'-Phosphoribosyl)-5-formamido-4-imidazolecarboxamide (R01127, EC 3.5.4.10). Catalysed by phosphoribosylaminoimidazolecarboxamide formyltransferase / IMP cyclohydrolase: purH.

## Adenine ribonucleotide degradation, AMP => Urate (module M00958, complete in this genome)
1) AMP => IMP. Reaction R00181. No gene is listed for this step.
2) IMP => Inosine. IMP + H2O <=> Inosine + Orthophosphate (R01126, EC 3.1.3.5). Catalysed by 5'-nucleotidase: LAC65_04465; 5'/3'-nucleotidase: surE (LAC65_12525); 5'-nucleotidase / UDP-sugar diphosphatase: ushA (LAC65_04050).
3) From the substrate of step 1: AMP => Adenosine. AMP + H2O <=> Adenosine + Orthophosphate (R00183, EC 3.1.3.5). Catalysed by 5'-nucleotidase: LAC65_04465; 5'/3'-nucleotidase: surE; 5'-nucleotidase / UDP-sugar diphosphatase: ushA.
4) Adenosine => Inosine. Adenosine + H2O <=> Inosine + Ammonia (R01560, EC 3.5.4.4). Catalysed by adenosine deaminase: add (LAC65_07135); purine-nucleoside/S-methyl-5'-thioadenosine phosphorylase / adenosine deaminase: pgeF (LAC65_12330), LAC65_13790.
5) Inosine <=> Hypoxanthine. Inosine + Orthophosphate <=> Hypoxanthine + alpha-D-Ribose 1-phosphate (R01863, EC 2.4.2.1). Catalysed by purine-nucleoside phosphorylase: deoD (LAC65_13355); purine-nucleoside/S-methyl-5'-thioadenosine phosphorylase / adenosine deaminase: pgeF, LAC65_13790; purine/pyrimidine-nucleoside phosphorylase: ppnP (LAC65_03590).
6) Hypoxanthine => Xanthine. Hypoxanthine + NAD+ + H2O <=> Xanthine + NADH + H+ (R01768, EC 1.17.1.4). Catalysed by xanthine dehydrogenase YagR molybdenum-binding subunit: LAC65_17130; xanthine dehydrogenase YagS FAD-binding subunit: LAC65_17135; xanthine dehydrogenase YagT iron-sulfur-binding subunit: LAC65_17140.
7) Xanthine => Urate. Xanthine + NAD+ + H2O <=> Urate + NADH + H+ (R02103, EC 1.17.1.4). Catalysed by xanthine dehydrogenase YagR molybdenum-binding subunit: LAC65_17130; xanthine dehydrogenase YagS FAD-binding subunit: LAC65_17135; xanthine dehydrogenase YagT iron-sulfur-binding subunit: LAC65_17140.

## Guanine ribonucleotide biosynthesis, IMP => GDP,GTP (module M00050, complete in this genome)
1) IMP => Xanthosine 5'-phosphate. IMP + NAD+ + H2O <=> Xanthosine 5'-phosphate + NADH + H+ (R01130, EC 1.1.1.205). Catalysed by IMP dehydrogenase: guaB (LAC65_11835).
2) Xanthosine 5'-phosphate => GMP. ATP + Xanthosine 5'-phosphate + Ammonia <=> AMP + Diphosphate + GMP (R01230, EC 6.3.5.2). Catalysed by GMP synthase (glutamine-hydrolysing): LAC65_06405, guaA (LAC65_11830). Alternatively: ATP + Xanthosine 5'-phosphate + L-Glutamine + H2O <=> AMP + Diphosphate + GMP + L-Glutamate (R01231, EC 6.3.5.2). Catalysed by GMP synthase (glutamine-hydrolysing): LAC65_06405, guaA.
3) GMP <=> GDP. ATP + GMP <=> ADP + GDP (R00332, EC 2.7.4.8). Catalysed by guanylate kinase: gmk (LAC65_15745).
4) GDP <=> GTP. ATP + GDP <=> ADP + GTP (R00330, EC 2.7.4.6). Catalysed by nucleoside-diphosphate kinase: ndk (LAC65_11900).

## Adenine ribonucleotide biosynthesis, IMP => ADP,ATP (module M00049, complete in this genome)
1) IMP => N6-(1,2-Dicarboxyethyl)-AMP. GTP + IMP + L-Aspartate <=> GDP + Orthophosphate + N6-(1,2-Dicarboxyethyl)-AMP (R01135, EC 6.3.4.4). Catalysed by adenylosuccinate synthase: LAC65_14120.
2) N6-(1,2-Dicarboxyethyl)-AMP => AMP. N6-(1,2-Dicarboxyethyl)-AMP <=> Fumarate + AMP (R01083, EC 4.3.2.2). Catalysed by adenylosuccinate lyase: purB.
3) AMP <=> ADP. ATP + AMP <=> 2 ADP (R00127, EC 2.7.4.3). Catalysed by adenylate kinase: adk (LAC65_04030).
4) ADP <=> ATP. ATP + NDP <=> ADP + Nucleoside triphosphate (R00331, EC 2.7.4.6). Catalysed by nucleoside-diphosphate kinase: ndk.

## Deoxyribonucleotide biosynthesis, ADP/GDP/CDP/UDP => dATP/dGTP/dCTP/dUTP (module M00053, complete in this genome)
1) ADP => dADP. dADP + Thioredoxin disulfide + H2O <=> Thioredoxin + ADP (R02017, EC 1.17.4.1). Catalysed by ribonucleoside-diphosphate reductase alpha chain: nrdA (LAC65_10445), nrdE (LAC65_12235); ribonucleoside-diphosphate reductase beta chain: nrdB (LAC65_10450), nrdF (LAC65_12240).
2) dADP <=> dATP. ATP + dADP <=> ADP + dATP (R01137, EC 2.7.4.6). Catalysed by nucleoside-diphosphate kinase: ndk.
3) New starting compound: GDP => dGDP. dGDP + Thioredoxin disulfide + H2O <=> GDP + Thioredoxin (R02019, EC 1.17.4.1). Catalysed by ribonucleoside-diphosphate reductase alpha chain: nrdA, nrdE; ribonucleoside-diphosphate reductase beta chain: nrdB, nrdF.
4) dGDP <=> dGTP. ATP + dGDP <=> ADP + dGTP (R01857, EC 2.7.4.6). Catalysed by nucleoside-diphosphate kinase: ndk.
5) New starting compound: CDP => dCDP. dCDP + Thioredoxin disulfide + H2O <=> Thioredoxin + CDP (R02024, EC 1.17.4.1). Catalysed by ribonucleoside-diphosphate reductase alpha chain: nrdA, nrdE; ribonucleoside-diphosphate reductase beta chain: nrdB, nrdF.
6) dCDP => dCTP. ATP + dCDP <=> ADP + dCTP (R02326, EC 2.7.4.6). Catalysed by nucleoside-diphosphate kinase: ndk.
7) New starting compound: UDP => dUDP. dUDP + Thioredoxin disulfide + H2O <=> Thioredoxin + UDP (R02018, EC 1.17.4.1). Catalysed by ribonucleoside-diphosphate reductase alpha chain: nrdA, nrdE; ribonucleoside-diphosphate reductase beta chain: nrdB, nrdF.
8) dUDP => dUTP. ATP + dUDP <=> ADP + dUTP (R02331, EC 2.7.4.6). Catalysed by nucleoside-diphosphate kinase: ndk.

## Guanine ribonucleotide degradation, GMP => Urate (module M00959, complete in this genome)
1) GMP => Guanosine. GMP + H2O <=> Guanosine + Orthophosphate (R01227, EC 3.1.3.5). Catalysed by 5'-nucleotidase: LAC65_04465; 5'/3'-nucleotidase: surE; 5'-nucleotidase / UDP-sugar diphosphatase: ushA.
2) Guanosine <=> Guanine. Guanosine + Orthophosphate <=> Guanine + alpha-D-Ribose 1-phosphate (R02147, EC 2.4.2.1). Catalysed by purine-nucleoside phosphorylase: deoD; purine-nucleoside/S-methyl-5'-thioadenosine phosphorylase / adenosine deaminase: pgeF, LAC65_13790; purine/pyrimidine-nucleoside phosphorylase: ppnP.
3) Guanine => Xanthine. Guanine + H2O <=> Xanthine + Ammonia (R01676, EC 3.5.4.3). Catalysed by guanine deaminase: guaD (LAC65_07560).
4) Xanthine => Urate. Reaction R02103 (LAC65_17130, LAC65_17135, LAC65_17140), as in step 7 of module M00958.

## Purine degradation, xanthine => urea (module M00546, partly present)
1) Xanthine => Urate. Reaction R02103 (LAC65_17130, LAC65_17135, LAC65_17140), as in step 7 of module M00958.
2) Urate => 5-Hydroxyisourate. Urate + NADH + H+ + Oxygen <=> 5-Hydroxyisourate + NAD+ + H2O (R09514, EC 1.14.13.113). Catalysed by FAD-dependent urate hydroxylase: hpxO (LAC65_07550); FAD-dependent urate hydroxylase: LAC65_13310.
3) 5-Hydroxyisourate => 5-Hydroxy-2-oxo-4-ureido-2,5-dihydro-1H-imidazole-5-carboxylate. 5-Hydroxyisourate + H2O <=> 5-Hydroxy-2-oxo-4-ureido-2,5-dihydro-1H-imidazole-5-carboxylate (R06601, EC 3.5.2.17). Catalysed by 5-hydroxyisourate hydrolase: uraH (LAC65_03190), uraH (LAC65_17025).
4) 5-Hydroxy-2-oxo-4-ureido-2,5-dihydro-1H-imidazole-5-carboxylate => (S)-Allantoin. 5-Hydroxy-2-oxo-4-ureido-2,5-dihydro-1H-imidazole-5-carboxylate <=> (S)-Allantoin + CO2 (R06604, EC 4.1.1.97). Catalysed by 2-oxo-4-hydroxy-4-carboxy-5-ureidoimidazoline decarboxylase: uraD (LAC65_03185).
5) (S)-Allantoin <=> Allantoate. (S)-Allantoin + H2O <=> Allantoate (R02425, EC 3.5.2.5). Catalysed by allantoinase: puuE (LAC65_03125).
6) Allantoate <=> Urea. Reaction R02422. No gene is listed for this step.

## Further reactions
D-Ribose 5-phosphate => 5-Phospho-alpha-D-ribose 1-diphosphate. ATP + D-Ribose 5-phosphate <=> AMP + 5-Phospho-alpha-D-ribose 1-diphosphate (R01049, EC 2.7.6.1). Catalysed by ribose-phosphate pyrophosphokinase: prs (LAC65_08890).
1-(5'-Phosphoribosyl)-5-amino-4-imidazolecarboxamide <=> 5-Amino-4-imidazolecarboxyamide. 1-(5'-Phosphoribosyl)-5-amino-4-imidazolecarboxamide + Diphosphate <=> 5-Amino-4-imidazolecarboxyamide + 5-Phospho-alpha-D-ribose 1-diphosphate (R04378, EC 2.4.2.7). Catalysed by adenine phosphoribosyltransferase: apt (LAC65_03995).
AMP => Adenine. AMP + H2O <=> Adenine + D-Ribose 5-phosphate (R00182, EC 3.2.2.4). Catalysed by AMP nucleosidase: LAC65_09615; pyrimidine/purine-5'-nucleotide nucleosidase: ppnN (LAC65_12695).
Hypoxanthine => IMP. IMP + Diphosphate <=> Hypoxanthine + 5-Phospho-alpha-D-ribose 1-diphosphate (R01132, EC 2.4.2.8). Catalysed by hypoxanthine phosphoribosyltransferase: hpt (LAC65_02740).
Adenine <=> Deoxyadenosine. Deoxyadenosine + Orthophosphate <=> Adenine + 2-Deoxy-D-ribose 1-phosphate (R02557, EC 2.4.2.1). Catalysed by purine-nucleoside phosphorylase: deoD.
dAMP <=> dADP. ATP + dAMP <=> ADP + dADP (R01547, EC 2.7.4.3). Catalysed by adenylate kinase: adk.
dAMP <=> Deoxyadenosine. dAMP + H2O <=> Deoxyadenosine + Orthophosphate (R02088, EC 3.1.3.5, 3.1.3.89). Catalysed by 5'-nucleotidase: LAC65_04465; 5'/3'-nucleotidase: surE; 5'-deoxynucleotidase: yfbR (LAC65_10555); 5'-nucleotidase / UDP-sugar diphosphatase: ushA.
Deoxyadenosine => Deoxyinosine. Deoxyadenosine + H2O <=> Deoxyinosine + Ammonia (R02556, EC 3.5.4.4). Catalysed by adenosine deaminase: add.
Deoxyinosine <=> Hypoxanthine. Deoxyinosine + Orthophosphate <=> Hypoxanthine + 2-Deoxy-D-ribose 1-phosphate (R02748, EC 2.4.2.1). Catalysed by purine-nucleoside phosphorylase: deoD.
AMP <=> Adenine. AMP + Diphosphate <=> Adenine + 5-Phospho-alpha-D-ribose 1-diphosphate (R00190, EC 2.4.2.7). Catalysed by adenine phosphoribosyltransferase: apt.
Inosine <=> IMP. ATP + Inosine <=> ADP + IMP (R01131, EC 2.7.1.73). Catalysed by inosine kinase: LAC65_04040.
Adenosine <=> Adenine. Adenosine + Orthophosphate <=> Adenine + alpha-D-Ribose 1-phosphate (R01561, EC 2.4.2.1). Catalysed by purine-nucleoside phosphorylase: deoD; purine-nucleoside/S-methyl-5'-thioadenosine phosphorylase / adenosine deaminase: pgeF, LAC65_13790; purine/pyrimidine-nucleoside phosphorylase: ppnP.
Xanthine => Xanthosine 5'-phosphate. Xanthosine 5'-phosphate + Diphosphate <=> Xanthine + 5-Phospho-alpha-D-ribose 1-diphosphate (R02142, EC 2.4.2.22, 2.4.2.8). Catalysed by hypoxanthine phosphoribosyltransferase: hpt; xanthine phosphoribosyltransferase: gpt (LAC65_03280).
Xanthosine 5'-phosphate => Xanthosine. Xanthosine 5'-phosphate + H2O <=> Xanthosine + Orthophosphate (R02719, EC 3.1.3.5). Catalysed by 5'-nucleotidase: LAC65_04465; 5'/3'-nucleotidase: surE; 5'-nucleotidase / UDP-sugar diphosphatase: ushA.
Xanthosine <=> Xanthine. Xanthosine + Orthophosphate <=> Xanthine + alpha-D-Ribose 1-phosphate (R02297, EC 2.4.2.1). Catalysed by purine-nucleoside phosphorylase: deoD; purine/pyrimidine-nucleoside phosphorylase: ppnP.
(S)-Allantoin <=> (R)(-)-Allantoin (R03925, EC 5.1.99.3). Catalysed by allantoin racemase: hpxA (LAC65_03120).
Allantoate => (S)-Ureidoglycine. Allantoate + H2O <=> (S)-Ureidoglycine + Ammonia + CO2 (R02423, EC 3.5.3.9). Catalysed by allantoate deiminase: hpxK (LAC65_03180).
Oxalureate => Oxamate + Carbamoyl phosphate. Carbamoyl phosphate + Oxamate <=> Orthophosphate + Oxalureate (R02937, EC 2.1.3.5). Catalysed by oxamate carbamoyltransferase: LAC65_03135.
Oxamate => Oxalate + Ammonia. Oxamate + H2O <=> Oxalate + Ammonia (R11617, EC 3.5.1.126). Catalysed by oxamate amidohydrolase: LAC65_03145.
(S)-Ureidoglycine => Glycine + Oxalureate. (S)-Ureidoglycine + Glyoxylate <=> Glycine + Oxalureate (R10908, EC 2.6.1.112). Catalysed by (S)-ureidoglycine---glyoxylate transaminase: LAC65_03175.
P1,P4-Bis(5'-adenosyl)tetraphosphate => ADP. P1,P4-Bis(5'-adenosyl)tetraphosphate + H2O <=> 2 ADP (R00125, EC 3.6.1.41). Catalysed by bis(5'-nucleosyl)-tetraphosphatase (symmetrical): apaH (LAC65_02420).
ATP => AMP. ATP + H2O <=> AMP + Diphosphate (R00087, EC 3.6.1.9). Catalysed by nucleoside triphosphate diphosphatase: mazG (LAC65_12615).
ATP => 3',5'-Cyclic AMP. ATP <=> 3',5'-Cyclic AMP + Diphosphate (R00089, EC 4.6.1.1). Catalysed by adenylate cyclase, class 1: LAC65_00475.
3',5'-Cyclic AMP => AMP. 3',5'-Cyclic AMP + H2O <=> AMP (R00191, EC 3.1.4.53). Catalysed by 3',5'-cyclic-AMP phosphodiesterase: cpdA (LAC65_13525).
ATP => dATP. ATP + Formate <=> dATP + CO2 + H2O (R11634, EC 1.1.98.6). Catalysed by ribonucleoside-triphosphate reductase (formate): nrdD (LAC65_01825).
GMP => IMP. IMP + Ammonia + NADP+ <=> GMP + NADPH + H+ (R01134, EC 1.7.1.7). Catalysed by GMP reductase: LAC65_02650.
GMP <=> Guanosine. ATP + Guanosine <=> ADP + GMP (R01228, EC 2.7.1.73). Catalysed by inosine kinase: LAC65_04040.
Guanine => GMP. GMP + Diphosphate <=> Guanine + 5-Phospho-alpha-D-ribose 1-diphosphate (R01229, EC 2.4.2.22, 2.4.2.8). Catalysed by hypoxanthine phosphoribosyltransferase: hpt; xanthine phosphoribosyltransferase: gpt.
dGTP => dGMP. dGTP + H2O <=> dGMP + Diphosphate (R01855, EC 3.6.1.-). Catalysed by XTP/dITP diphosphohydrolase: rdgB (LAC65_13175), LAC65_16885.
dGMP <=> Deoxyguanosine. dGMP + H2O <=> Deoxyguanosine + Orthophosphate (R01968, EC 3.1.3.5, 3.1.3.89). Catalysed by 5'-nucleotidase: LAC65_04465; 5'/3'-nucleotidase: surE; 5'-deoxynucleotidase: yfbR; 5'-nucleotidase / UDP-sugar diphosphatase: ushA.
dGMP <=> dGDP. ATP + dGMP <=> ADP + dGDP (R02090, EC 2.7.4.8). Catalysed by guanylate kinase: gmk.
N6-Succino-2-amino-2'-deoxyadenylate => dZMP. N6-Succino-2-amino-2'-deoxyadenylate <=> dZMP + Fumarate (R12851, EC 4.3.2.2). Catalysed by adenylosuccinate lyase: purB.
dZMP => dZDP. dZMP + ATP <=> dZDP + ADP (R12852, EC 2.7.4.8). Catalysed by guanylate kinase: gmk.
dZDP => dZTP. dZDP + ATP <=> dZTP + ADP (R12853, EC 2.7.4.6). Catalysed by nucleoside-diphosphate kinase: ndk.
Deoxyguanosine <=> Guanine. Deoxyguanosine + Orthophosphate <=> Guanine + 2-Deoxy-D-ribose 1-phosphate (R01969, EC 2.4.2.1). Catalysed by purine-nucleoside phosphorylase: deoD.
dGTP => Deoxyguanosine. dGTP + H2O <=> Deoxyguanosine + Triphosphate (R01856, EC 3.1.5.1). Catalysed by dGTPase: dgt (LAC65_02855).
GTP => GMP. GTP + H2O <=> GMP + Diphosphate (R00426, EC 3.6.1.9). Catalysed by nucleoside triphosphate diphosphatase: mazG.
GTP => Guanosine 3'-diphosphate 5'-triphosphate. ATP + GTP <=> AMP + Guanosine 3'-diphosphate 5'-triphosphate (R00429, EC 2.7.6.5). Catalysed by GTP pyrophosphokinase: relA (LAC65_12620); GTP diphosphokinase / guanosine-3',5'-bis(diphosphate) 3'-diphosphatase: spoT (LAC65_15755).
Guanosine 3'-diphosphate 5'-triphosphate <=> Guanosine 3',5'-bis(diphosphate). Guanosine 3'-diphosphate 5'-triphosphate + H2O <=> Guanosine 3',5'-bis(diphosphate) + Orthophosphate (R03409, EC 3.6.1.11, 3.6.1.40). Catalysed by exopolyphosphatase / guanosine-5'-triphosphate,3'-diphosphate pyrophosphatase: ppx (LAC65_00355), ppx (LAC65_11795).
Guanosine 3',5'-bis(diphosphate) <=> GDP. Guanosine 3',5'-bis(diphosphate) + H2O <=> GDP + Diphosphate (R00336, EC 3.1.7.2). Catalysed by GTP diphosphokinase / guanosine-3',5'-bis(diphosphate) 3'-diphosphatase: spoT.
GTP => 3',5'-Cyclic GMP. GTP <=> 3',5'-Cyclic GMP + Diphosphate (R00434, EC 4.6.1.1). Catalysed by adenylate cyclase, class 1: LAC65_00475.
GTP => dGTP. GTP + Formate <=> dGTP + CO2 + H2O (R11633, EC 1.1.98.6). Catalysed by ribonucleoside-triphosphate reductase (formate): nrdD.
ITP => IDP. ITP + H2O <=> IDP + Orthophosphate (R00719, EC 3.6.1.73). Catalysed by inosine/xanthosine triphosphatase: yjjX (LAC65_02275).
IDP <=> ITP. ATP + IDP <=> ADP + ITP (R00722, EC 2.7.4.6). Catalysed by nucleoside-diphosphate kinase: ndk.
ITP => IMP. ITP + H2O <=> IMP + Diphosphate (R00720, EC 3.6.1.66). Catalysed by XTP/dITP diphosphohydrolase: rdgB, LAC65_16885; nucleoside triphosphate diphosphatase: mazG.
ADP-ribose => D-Ribose 5-phosphate. ADP-ribose + H2O <=> AMP + D-Ribose 5-phosphate (R01054, EC 3.6.1.13, 3.6.1.-). Catalysed by ADP-ribose diphosphatase: nudF (LAC65_13535); ADP compounds hydrolase: nudE (LAC65_14855).
alpha-D-Ribose 1-phosphate <=> D-Ribose 5-phosphate (R01057, EC 5.4.2.2, 5.4.2.7). Catalysed by phosphoglucomutase: pgm (LAC65_04525); phosphopentomutase: deoB (LAC65_13360).
XTP => Xanthosine 5'-phosphate. XTP + H2O <=> Xanthosine 5'-phosphate + Diphosphate (R02720, EC 3.6.1.66). Catalysed by XTP/dITP diphosphohydrolase: rdgB, LAC65_16885.
dIDP <=> dITP. ATP + dIDP <=> ADP + dITP (R03530, EC 2.7.4.6). Catalysed by nucleoside-diphosphate kinase: ndk.
dITP => 2'-Deoxyinosine 5'-phosphate. dITP + H2O <=> 2'-Deoxyinosine 5'-phosphate + Diphosphate (R03531, EC 3.6.1.66). Catalysed by XTP/dITP diphosphohydrolase: rdgB, LAC65_16885.
2',3'-Cyclic AMP => 3'-AMP. 2',3'-Cyclic AMP + H2O <=> 3'-AMP (R03537, EC 3.1.4.16). Catalysed by 2',3'-cyclic-nucleotide 2'-phosphodiesterase / 3'-nucleotidase: LAC65_14045.
3'-AMP => Adenosine. 3'-AMP + H2O <=> Adenosine + Orthophosphate (R01562, EC 3.1.3.6). Catalysed by 2',3'-cyclic-nucleotide 2'-phosphodiesterase / 3'-nucleotidase: LAC65_14045; 5'/3'-nucleotidase: surE.
2',3'-Cyclic GMP => Guanosine 3'-phosphate. 2',3'-Cyclic GMP + H2O <=> Guanosine 3'-phosphate (R05135, EC 3.1.4.16). Catalysed by 2',3'-cyclic-nucleotide 2'-phosphodiesterase / 3'-nucleotidase: LAC65_14045.
Guanosine 3'-phosphate => Guanosine. Guanosine 3'-phosphate + H2O <=> Guanosine + Orthophosphate (R02148, EC 3.1.3.6). Catalysed by 2',3'-cyclic-nucleotide 2'-phosphodiesterase / 3'-nucleotidase: LAC65_14045; 5'/3'-nucleotidase: surE.
Sulfate => Adenylyl sulfate. ATP + Sulfate <=> Diphosphate + Adenylyl sulfate (R00529, EC 2.7.7.4). Catalysed by sulfate adenylyltransferase subunit 1: cysN (LAC65_12560); sulfate adenylyltransferase subunit 2: cysD (LAC65_12565).
Adenylyl sulfate => 3'-Phosphoadenylyl sulfate. ATP + Adenylyl sulfate <=> ADP + 3'-Phosphoadenylyl sulfate (R00509, EC 2.7.1.25). Catalysed by adenylylsulfate kinase: cysC (LAC65_12555).

## Modules complete in this genome
De novo purine biosynthesis, PRPP + glutamine => IMP (M00048)
Adenine ribonucleotide biosynthesis, IMP => ADP,ATP (M00049)
Guanine ribonucleotide biosynthesis, IMP => GDP,GTP (M00050)
Deoxyribonucleotide biosynthesis, ADP/GDP/CDP/UDP => dATP/dGTP/dCTP/dUTP (M00053)
PRPP biosynthesis, ribose-5P => PRPP (M00005)
Guanine ribonucleotide degradation, GMP => Urate (M00959)
Adenine ribonucleotide degradation, AMP => Urate (M00958)
